A KEGG organism pathway
Organism: Trachymyrmex cornetzi (Eukaryotes > Animals > Insects > Hymenoptera)
Projected from a reference pathway through KEGG orthologs, so not all of it need apply to this organism.
Only part of this genome's gene assignments is listed here.

## Reaction sequence 1
Step 1: L-Glutamate => 4-Aminobutanoate. L-Glutamate <=> 4-Aminobutanoate + CO2 (R00261, EC 4.1.1.15). Catalysed by glutamate decarboxylase: Gad1 (108759414).
Step 2: 4-Aminobutanoate <=> Succinate semialdehyde. 4-Aminobutanoate + 2-Oxoglutarate <=> Succinate semialdehyde + L-Glutamate (R01648, EC 2.6.1.19). Catalysed by 4-aminobutyrate aminotransferase / (S)-3-amino-2-methylpropionate transaminase: Gabat (108759871).
Step 3: Succinate semialdehyde => Succinate. Succinate semialdehyde + NAD+ + H2O <=> Succinate + NADH + H+ (R00713, EC 1.2.1.24). Catalysed by succinate-semialdehyde dehydrogenase: Ssadh (108768155).

## Reaction sequence 2 (genes listed for only part of it)
Step 1: Acetyl-CoA <=> Acetoacetyl-CoA. Reaction R00238.
Step 2: Acetoacetyl-CoA + Acetyl-CoA => (S)-3-Hydroxy-3-methylglutaryl-CoA. (S)-3-Hydroxy-3-methylglutaryl-CoA + CoA <=> Acetyl-CoA + H2O + Acetoacetyl-CoA (R01978, EC 2.3.3.10). Catalysed by hydroxymethylglutaryl-CoA synthase: Hmgs (108757855).
Step 3: (S)-3-Hydroxy-3-methylglutaryl-CoA => Acetoacetate + Acetyl-CoA. (S)-3-Hydroxy-3-methylglutaryl-CoA <=> Acetyl-CoA + Acetoacetate (R01360, EC 4.1.3.4). Catalysed by hydroxymethylglutaryl-CoA lyase: Hmgcl (108757382).
Step 4: Acetoacetate <=> (R)-3-Hydroxybutanoate. (R)-3-Hydroxybutanoate + NAD+ <=> Acetoacetate + NADH + H+ (R01361, EC 1.1.1.30). Catalysed by 3-hydroxybutyrate dehydrogenase: 108762860.
Step 5: From the product of step 3: Acetoacetate => Acetone. Reaction R01366.

## Further reactions
Acetoacetate <=> Acetoacetyl-CoA. Succinyl-CoA + Acetoacetate <=> Succinate + Acetoacetyl-CoA (R00410, EC 2.8.3.5). Catalysed by 3-oxoacid CoA-transferase: SCOT (108764276).
Butanoyl-CoA => Crotonoyl-CoA. Butanoyl-CoA + FAD <=> FADH2 + Crotonoyl-CoA (R01175, EC 1.3.8.1). Catalysed by butyryl-CoA dehydrogenase: Arc42 (108765108).
Crotonoyl-CoA <=> (S)-3-Hydroxybutanoyl-CoA. (S)-3-Hydroxybutanoyl-CoA <=> Crotonoyl-CoA + H2O (R03026, EC 4.2.1.17). Catalysed by enoyl-CoA hydratase: Echs1 (108767876); enoyl-CoA hydratase / long-chain 3-hydroxyacyl-CoA dehydrogenase: Mtpalpha (108764653).
2-Oxoglutarate => 2-Hydroxyglutarate. 2-Hydroxyglutarate + FAD <=> 2-Oxoglutarate + FADH2 (R03534, EC 1.1.99.2). Catalysed by 2-hydroxyglutarate dehydrogenase: L2HGDH (108758908).

Name of this pathway: Butanoate metabolism - Trachymyrmex cornetzi
KEGG pathway tcz00650
Class: Metabolism > Carbohydrate metabolism

## Modules complete in this genome
GABA (gamma-Aminobutyrate) shunt (M00027)
